Organism: Bos taurus

Receptors in cell-cell communication lists:
1. CCRL2 (Chemokine C-C motif receptor-like 2): listed by ConnectomeDB2025; inferred from the human pair; PMID 18794339, 27716822
2. CMKLR1: listed by ConnectomeDB2025; inferred from the human pair; PMID 14530373, 14675762, 14701797, 27716822, 27742615
3. CMKLR2: listed by ConnectomeDB2025; inferred from the human pair; PMID 18165312, 27716822, 34241650

Ligand: RARRES2
Protein name: Retinoic acid receptor responder protein 2